Path2Models BMID000000141359: Fatty acid degradation
Organism: Drosophila persimilis
33 reactions and 32 genes.
The model assigns no subsystems; reactions are grouped by the KEGG pathway of their KEGG reaction, so a group may be only a fragment of its pathway. Arrows are two-way because the pipeline did not curate directions.

1. myristoyl-CoA:acetylCoA C-myristoyltransferase (MNXR348_i), EC 2.3.1.155, 2.3.1.16, 2.3.1.9
   CoA + 3-oxopalmitoyl-CoA(4-) <-> acetyl-CoA(4-) + myristoyl-CoA(4-)  (intracellular)
   Genes: Mtpbeta or yip2

2. Lauroyl-CoA:acetyl-CoA C-acyltransferase (MNXR347_i), EC 2.3.1.155, 2.3.1.16, 2.3.1.9
   CoA + 3-oxotetradecanoyl-CoA <-> acetyl-CoA(4-) + lauroyl-CoA(4-)  (intracellular)
   Genes: Mtpbeta or yip2

3. Decanoyl-CoA:acetyl-CoA C-acyltransferase (MNXR346_i), EC 2.3.1.155, 2.3.1.16, 2.3.1.9
   CoA + 3-oxolauroyl-CoA <-> acetyl-CoA(4-) + decanoyl-CoA  (intracellular)
   Genes: Mtpbeta or yip2

4. Octanoyl-CoA:acetyl-CoA C-acyltransferase (MNXR345_i), EC 2.3.1.155, 2.3.1.16, 2.3.1.9
   CoA + 3-oxodecanoyl-CoA <-> acetyl-CoA(4-) + octanoyl-CoA(4-)  (intracellular)
   Genes: Mtpbeta or yip2

5. Hexanoyl-CoA:acetyl-CoA C-acyltransferase (MNXR344_i), EC 2.3.1.155, 2.3.1.16, 2.3.1.9
   CoA + 3-oxooctanoyl-CoA <-> acetyl-CoA(4-) + hexanoyl-CoA  (intracellular)
   Genes: Mtpbeta or yip2

6. butanoyl-CoA:acetyl-CoA C-butanoyltransferase (MNXR343_i), EC 2.3.1.155, 2.3.1.16, 2.3.1.9
   CoA + 3-oxohexanoyl-CoA <-> acetyl-CoA(4-) + butanoyl-CoA  (intracellular)
   Genes: Mtpbeta or yip2 or Acat1 or Acat2

7. Acetyl-CoA:acetyl-CoA C-acetyltransferase (MNXR341_i), EC 2.3.1.16, 2.3.1.9
   CoA + acetoacetyl-CoA(4-) <-> 2 acetyl-CoA(4-)  (intracellular)
   Genes: Acat1 or Acat2

8. Butanoyl-CoA:oxygen 2-oxidoreductase (MNXR54960_i), EC 1.3.3.6, 1.3.8.1, 1.3.8.7, 1.3.99.-, 1.3.99.2, 1.3.99.3
   H(+) + crotonoyl-CoA(4-) + FADH2 <-> H(+) + butanoyl-CoA + FAD  (intracellular)
   Genes: LOC6595810 or Arc42 or Mcad or Acox57D-p or Acox57D-d or ACOX1 or LOC6597954 or Acox3

9. Hexanoyl-CoA:(acceptor) 2,3-oxidoreductase (MNXR54961_i), EC 1.3.3.6, 1.3.8.1, 1.3.8.7, 1.3.8.8, 1.3.99.-, 1.3.99.13, 1.3.99.2, 1.3.99.3
   H(+) + FADH2 + trans-hex-2-enoyl-CoA <-> H(+) + hexanoyl-CoA + FAD  (intracellular)
   Genes: LOC6595810 or Arc42 or Mcad or Acox57D-p or Acox57D-d or ACOX1 or LOC6597954 or Acox3 or LOC6592773

10. Octanoyl-CoA:oxygen 2-oxidoreductase (MNXR54962_i), EC 1.3.3.6, 1.3.8.7, 1.3.8.8, 1.3.99.-, 1.3.99.13, 1.3.99.3
   H(+) + octanoyl-CoA(4-) + FAD <-> H(+) + FADH2 + trans-oct-2-enoyl-CoA  (intracellular)
   Genes: Mcad or Acox57D-p or Acox57D-d or ACOX1 or LOC6597954 or Acox3 or LOC6592773

11. (S)-Hydroxyoctanoyl-CoA hydro-lyase (MNXR1867_i), EC 4.2.1.17, 4.2.1.74
   H2O + trans-oct-2-enoyl-CoA <-> (S)-3-hydroxyoctanoyl-CoA  (intracellular)
   Genes: Echs1 or Mtpalpha

12. (S)-hydroxyoctanoyl-CoA:NAD+ oxidoreductase (MNXR2902_i), EC 1.1.1.211, 1.1.1.35
   H(+) + NADH(2-) + 3-oxooctanoyl-CoA <-> (S)-3-hydroxyoctanoyl-CoA + NAD(+)  (intracellular)
   Genes: Mtpalpha

13. (S)-3-Hydroxyhexadecanoyl-CoA:NAD+ oxidoreductase (MNXR2906_i), EC 1.1.1.211, 1.1.1.35
   H(+) + NADH(2-) + 3-oxopalmitoyl-CoA(4-) <-> NAD(+) + (S)-3-hydroxypalmitoyl-CoA  (intracellular)
   Genes: Mtpalpha

14. (S)-3-Hydroxyhexadecanoyl-CoA hydro-lyase (MNXR1871_i), EC 4.2.1.17, 4.2.1.74
   H2O + (E)-hexadec-2-enoyl-CoA <-> (S)-3-hydroxypalmitoyl-CoA  (intracellular)
   Genes: Echs1 or Mtpalpha

15. (S)-3-Hydroxytetradecanoyl-CoA:NAD+ oxidoreductase (MNXR2905_i), EC 1.1.1.211, 1.1.1.35
   H(+) + NADH(2-) + 3-oxotetradecanoyl-CoA <-> (S)-3-hydroxytetradecanoyl-CoA + NAD(+)  (intracellular)
   Genes: Mtpalpha

16. (S)-3-Hydroxytetradecanoyl-CoA hydro-lyase (MNXR1870_i), EC 4.2.1.17, 4.2.1.74
   H2O + trans-tetradec-2-enoyl-CoA <-> (S)-3-hydroxytetradecanoyl-CoA  (intracellular)
   Genes: Echs1 or Mtpalpha

17. (S)-3-hydroxydodecanoyl-CoA:NAD+ oxidoreductase (MNXR2904_i), EC 1.1.1.211, 1.1.1.35
   H(+) + NADH(2-) + 3-oxolauroyl-CoA <-> (S)-3-hydroxylauroyl-CoA + NAD(+)  (intracellular)
   Genes: Mtpalpha

18. (S)-3-Hydroxydodecanoyl-CoA hydro-lyase (MNXR1869_i), EC 4.2.1.17, 4.2.1.74
   H2O + trans-dodec-2-enoyl-CoA(4-) <-> (S)-3-hydroxylauroyl-CoA  (intracellular)
   Genes: Echs1 or Mtpalpha

19. (S)-hydroxydecanoyl-CoA:NAD+ oxidoreductase (MNXR2903_i), EC 1.1.1.211, 1.1.1.35
   H(+) + NADH(2-) + 3-oxodecanoyl-CoA <-> (S)-3-hydroxydecanoyl-CoA + NAD(+)  (intracellular)
   Genes: Mtpalpha

20. (S)-Hydroxydecanoyl-CoA hydro-lyase (MNXR1868_i), EC 4.2.1.17, 4.2.1.74
   H2O + trans-dec-2-enoyl-CoA <-> (S)-3-hydroxydecanoyl-CoA  (intracellular)
   Genes: Echs1 or Mtpalpha

21. (S)-hydroxyhexanoyl-CoA:NAD+ oxidoreductase (MNXR2901_i), EC 1.1.1.211, 1.1.1.35
   H(+) + NADH(2-) + 3-oxohexanoyl-CoA <-> (S)-3-hydroxyhexanoyl-CoA + NAD(+)  (intracellular)
   Genes: Mtpalpha

22. (S)-Hydroxyhexanoyl-CoA hydro-lyase (MNXR1866_i), EC 4.2.1.-, 4.2.1.17, 4.2.1.74
   H2O + trans-hex-2-enoyl-CoA <-> (S)-3-hydroxyhexanoyl-CoA  (intracellular)
   Genes: Echs1 or Mtpalpha

23. primary_alcohol:NAD+ oxidoreductase (MNXR5765_i), EC 1.1.1.1, 1.1.1.71
   H(+) + NADH(2-) + aldehyde <-> NAD(+) + a primary alcohol  (intracellular)
   Genes: Fdh or LOC6593284

24. Aldehyde:NAD+ oxidoreductase (MNXR5569_i), EC 1.2.1.3, 1.2.1.5
   H2O + aldehyde + NAD(+) <-> 2 H(+) + NADH(2-) + fatty acid anion  (intracellular)
   Genes: Aldh7A1 or LOC6588193 or LOC6593373 or LOC6593374

25. Decanoyl-CoA:(acceptor) 2,3-oxidoreductase (MNXR54963_i), EC 1.3.3.6, 1.3.8.7, 1.3.8.8, 1.3.99.-, 1.3.99.13, 1.3.99.3
   H(+) + FADH2 + trans-dec-2-enoyl-CoA <-> H(+) + decanoyl-CoA + FAD  (intracellular)
   Genes: Mcad or Acox57D-p or Acox57D-d or ACOX1 or LOC6597954 or Acox3 or LOC6592773

26. Lauroyl-CoA:(acceptor) 2,3-oxidoreductase (MNXR54964_i), EC 1.3.3.6, 1.3.8.7, 1.3.8.8, 1.3.99.-, 1.3.99.13, 1.3.99.3
   H(+) + lauroyl-CoA(4-) + FAD <-> H(+) + FADH2 + trans-dodec-2-enoyl-CoA(4-)  (intracellular)
   Genes: Mcad or Acox57D-p or Acox57D-d or ACOX1 or LOC6597954 or Acox3 or LOC6592773

27. Tetradecanoyl-CoA:(acceptor) 2,3-oxidoreductase (MNXR54965_i), EC 1.3.3.6, 1.3.8.7, 1.3.8.8, 1.3.8.9, 1.3.99.-, 1.3.99.13, 1.3.99.3
   H(+) + myristoyl-CoA(4-) + FAD <-> H(+) + FADH2 + trans-tetradec-2-enoyl-CoA  (intracellular)
   Genes: Mcad or Acox57D-p or Acox57D-d or ACOX1 or LOC6597954 or Acox3 or Acadvl or LOC6592773

28. (S)-3-Hydroxybutanoyl-CoA hydro-lyase (MNXR1863_i), EC 4.2.1.-, 4.2.1.116, 4.2.1.17, 4.2.1.55
   H2O + crotonoyl-CoA(4-) <-> (S)-3-hydroxybutanoyl-CoA(4-)  (intracellular)
   Genes: Echs1 or Mtpalpha

29. cis,cis-3,6-Dodecadienoyl-CoA delta3-cis-delta2-trans-isomerase (MNXR41664_i), EC 5.3.3.8
   trans,cis-Lauro-2,6-dienoyl-CoA <-> cis,cis-3,6-Dodecadienoyl-CoA  (intracellular)
   Genes: LOC6603277 or LOC6589707

30. Glutaryl-CoA:(acceptor) 2,3-oxidoreductase (decarboxylating) (MNXR55598_i), EC 1.3.8.6, 1.3.99.7
   H(+) + CO(2) + crotonoyl-CoA(4-) + FADH2 <-> 2 H(+) + glutaryl-CoA(5-) + FAD  (intracellular)
   Genes: LOC6593775

31. Palmitoyl-CoA:oxygen 2-oxidoreductase (MNXR54966_i), EC 1.3.3.6, 1.3.8.7, 1.3.8.8, 1.3.8.9, 1.3.99.-, 1.3.99.13, 1.3.99.3
   H(+) + palmitoyl-CoA + FAD <-> H(+) + FADH2 + (E)-hexadec-2-enoyl-CoA  (intracellular)
   Genes: Mcad or Acox57D-p or Acox57D-d or ACOX1 or LOC6597954 or Acox3 or Acadvl or LOC6592773

32. Palmitate:CoA ligase (AMP-forming) (MNXR2003_i), EC 6.2.1.12, 6.2.1.3
   diphosphate(3-) + AMP + palmitoyl-CoA <-> palmitate + CoA + ATP  (intracellular)
   Genes: Acsl or bgm or LOC6595813 or Ppt1 or Ppt2

33. Palmitoyl-CoA:L-carnitine O-palmitoyltransferase (MNXR1001_i), EC 2.3.1.21
   (R)-carnitine + palmitoyl-CoA <-> CoA + (S)-palmitoylcarnitine  (intracellular)
   Genes: whd or Dper_GL20773

Genes: Echs1, Mtpalpha, Mtpbeta, yip2, Acat1, Acat2, LOC6595810, Arc42, Mcad, Acox57D-p, Acox57D-d, ACOX1, LOC6597954, Acox3, LOC6592773, LOC6603277, LOC6589707, Fdh, LOC6593284, LOC6593775, Acadvl, Aldh7A1, LOC6588193, LOC6593373, LOC6593374, Acsl, bgm, LOC6595813, Ppt1, Ppt2, whd, Dper_GL20773